RNA biosynthesis > RNA polymerase I-dependent transcription > transcription termination factor (TTF1)
Punica granatum, MapMan bin assignment (PLAZA 5.0)

Identifier: 15.2.6
Parent bin: RNA biosynthesis > RNA polymerase I-dependent transcription

Genes assigned to this bin (1):
- PGR083G2356
